A KEGG organism pathway
Organism: Vitis vinifera (wine grape) (Eukaryotes > Plants > Eudicots > Grape family)
Genes are placed on KEGG's reference pathway by orthology. The organism may not use every step.

Reaction sequence 1
Step 1: sn-Glycerol 3-phosphate => 1-Acyl-sn-glycerol 3-phosphate. sn-Glycerol 3-phosphate + Acyl-CoA <=> 1-Acyl-sn-glycerol 3-phosphate + CoA (R00851, EC 2.3.1.15). Catalysed by glycerol-3-phosphate O-acyltransferase: 100264363; glycerol-3-phosphate O-acyltransferase 3/4: 100243463; glycerol-3-phosphate acyltransferase: 100243093, 100260818, 100261491, 100264200, 100264832.
Step 2: 1-Acyl-sn-glycerol 3-phosphate => Phosphatidate. Phosphatidate + CoA <=> 1-Acyl-sn-glycerol 3-phosphate + Acyl-CoA (R02241, EC 2.3.1.51). Catalysed by 1-acyl-sn-glycerol-3-phosphate acyltransferase: 100248458; lysocardiolipin and lysophospholipid acyltransferase: 100248731; lysophospholipid acyltransferase: 100251254; lysophosphatidic acid acyltransferase / lysophosphatidylinositol acyltransferase: 100243862, 100262467; TAG lipase / steryl ester hydrolase / phospholipase A2 / LPA acyltransferase: 100258980.
Step 3: Phosphatidate => 1,2-Diacyl-sn-glycerol. Phosphatidate + H2O <=> 1,2-Diacyl-sn-glycerol + Orthophosphate (R02239, EC 3.1.3.4). Catalysed by phosphatidate phosphatase LPIN: 100255086, 100266011; diacylglycerol diphosphate phosphatase / phosphatidate phosphatase: 100241275, 100242178, 100254175, 100259291, 100259341.
Step 4: 1,2-Diacyl-sn-glycerol => Triacylglycerol. Triacylglycerol + CoA <=> 1,2-Diacyl-sn-glycerol + Acyl-CoA (R02251, EC 2.3.1.20). Catalysed by diacylglycerol O-acyltransferase 1: 100266364; diacylglycerol O-acyltransferase 2, plant: 100258437, 100263674; diacylglycerol O-acyltransferase 3, plant: 100242564, 104879845; diacylglycerol/phytol O-acyltransferase: 100246358, 100251524, 100253864.

Reaction sequence 2
Step 1: Triacylglycerol => 1,2-Diacyl-sn-glycerol. Triacylglycerol + H2O <=> 1,2-Diacyl-sn-glycerol + Fatty acid (R02250, EC 3.1.1.3). Catalysed by TAG lipase / steryl ester hydrolase / phospholipase A2 / LPA acyltransferase: 100258980.
Step 2: 1,2-Diacyl-sn-glycerol => 1-Acylglycerol. 1,2-Diacyl-sn-glycerol + H2O <=> 1-Acylglycerol + Fatty acid (R02687, EC 3.1.1.3). Catalysed by TAG lipase / steryl ester hydrolase / phospholipase A2 / LPA acyltransferase: 100258980.
Step 3: 1-Acylglycerol => Glycerol. 1-Acylglycerol + H2O <=> Glycerol + Fatty acid (R01351, EC 3.1.1.23). Catalysed by acylglycerol lipase: 100245598, 100257447, 100262570, 100855015.

Reaction sequence 3
Step 1: D-Glucose 1-phosphate => UDP-glucose. UTP + D-Glucose 1-phosphate <=> Diphosphate + UDP-glucose (R00289, EC 2.7.7.9). Catalysed by UTP---glucose-1-phosphate uridylyltransferase: 100241552.
Step 2: UDP-glucose => UDP-6-sulfoquinovose. UDP-glucose + Sulfite <=> UDP-6-sulfoquinovose + H2O (R05775, EC 3.13.1.1). Catalysed by UDP-sulfoquinovose synthase: 100242408.
Step 3: UDP-6-sulfoquinovose + 1,2-Diacyl-sn-glycerol => Sulfoquinovosyldiacylglycerol. UDP-6-sulfoquinovose + 1,2-Diacyl-sn-glycerol <=> Sulfoquinovosyldiacylglycerol + UDP (R06867). Catalysed by sulfoquinovosyltransferase: 100259616.

Further reactions
  sn-Glycerol 3-phosphate => Glycerol. sn-Glycerol 3-phosphate + H2O <=> Glycerol + Orthophosphate (R00841, EC 3.1.3.21). Catalysed by (DL)-glycerol-3-phosphatase: 100246255.
  Glycerol => sn-Glycerol 3-phosphate. ATP + Glycerol <=> ADP + sn-Glycerol 3-phosphate (R00847, EC 2.7.1.30). Catalysed by glycerol kinase: 100251587.
  1,2-Diacyl-sn-glycerol => Phosphatidate. ATP + 1,2-Diacyl-sn-glycerol <=> ADP + Phosphatidate (R02240, EC 2.7.1.107). Catalysed by diacylglycerol kinase (ATP): 100241035, 100247408, 100250179, 100254527, 100255335, 100265853, 104880914, 104880954, 104880962, 104880965.
  1,2-Diacyl-3-beta-D-galactosyl-sn-glycerol => Digalactosyl-diacylglycerol. 1,2-Diacyl-3-beta-D-galactosyl-sn-glycerol + UDP-alpha-D-galactose <=> Digalactosyl-diacylglycerol + UDP (R04469, EC 2.4.1.241). Catalysed by digalactosyldiacylglycerol synthase: 100247315, 100251641, 100259167, 132252662.
  Digalactosyl-diacylglycerol => 1,2-Diacyl-3-beta-D-galactosyl-sn-glycerol. Digalactosyl-diacylglycerol + H2O <=> 1,2-Diacyl-3-beta-D-galactosyl-sn-glycerol + D-Galactose (R04470, EC 3.2.1.22). Catalysed by alpha-galactosidase: 100245638, 100248541, 100261154, 100263458, 100267960.
  1,2-Diacyl-3-beta-D-galactosyl-sn-glycerol => 1,2-Diacyl-3-O-[beta-D-galactosyl-(1->6)-beta-D-galactosyl]-sn-glycerol. 2 1,2-Diacyl-3-beta-D-galactosyl-sn-glycerol <=> 1,2-Diacyl-3-O-[beta-D-galactosyl-(1->6)-beta-D-galactosyl]-sn-glycerol + 1,2-Diacyl-sn-glycerol (R04472, EC 2.4.1.184). Catalysed by galactolipid galactosyltransferase: 100241487.
  1,2-Diacyl-sn-glycerol => 1,2-Diacyl-3-beta-D-galactosyl-sn-glycerol. UDP-alpha-D-galactose + 1,2-Diacyl-sn-glycerol <=> UDP + 1,2-Diacyl-3-beta-D-galactosyl-sn-glycerol (R02691, EC 2.4.1.46). Catalysed by 1,2-diacylglycerol 3-beta-galactosyltransferase: 100247378, 100248939.
  1,2-Diacyl-sn-glycerol => Triacylglycerol. Phospholipid + 1,2-Diacyl-sn-glycerol <=> Lysophospholipid + Triacylglycerol (R05333, EC 2.3.1.158). Catalysed by phospholipid:diacylglycerol acyltransferase: 100243077, 100256634, 100259274.
  D-Glyceraldehyde <=> D-Glycerate. D-Glyceraldehyde + NAD+ + H2O <=> D-Glycerate + NADH + H+ (R01752, EC 1.2.1.3). Catalysed by aldehyde dehydrogenase (NAD+): 100247106, 100248915, 100253650, 100259296, 100262043, 100262805, 100266331, 100267386; aldehyde dehydrogenase family 7 member A1: 100252622, 100261802.
  D-Glycerate => 3-Phospho-D-glycerate. ATP + D-Glycerate <=> ADP + 3-Phospho-D-glycerate (R01514, EC 2.7.1.31). Catalysed by D-glycerate 3-kinase: 100253144.
  Glycerol <=> D-Glyceraldehyde. Glycerol + NADP+ <=> D-Glyceraldehyde + NADPH + H+ (R01041, EC 1.1.1.2). Catalysed by alcohol dehydrogenase (NADP+): 100241498, 100244158, 100249316, 100249597, 100254427, 100259758.

Name of this pathway: Glycerolipid metabolism - Vitis vinifera (wine grape)
KEGG pathway vvi00561
Class: Metabolism > Lipid metabolism

Modules complete in this genome
  Acylglycerol degradation (M00098)
  Triacylglycerol biosynthesis (M00089)
  Sulfoquinovosyldiacylglycerol (SQDG) biosynthesis, glucose-1P => SQDG (M01048)
